Glycogen biosynthesis in Hippolais icterina

Class: Glycan biosynthesis. Proteins placed by automatic annotation (unreviewed entries).

Member: glycogen(starch) synthase (EC 2.4.1.11). Genes: Gys2 (HIPICT_R09027, A0A7L2LMN3)
  [(1->4)-alpha-D-glucosyl](n) + UDP-alpha-D-glucose = [(1->4)-alpha-D-glucosyl](n+1) + UDP + H(+) [RHEA:18549]
Member: UTP--glucose-1-phosphate uridylyltransferase (EC 2.7.7.9). Genes: Ugp2 (HIPICT_R01165, A0A7L2LDI6)
  alpha-D-glucose 1-phosphate + UTP + H(+) = UDP-alpha-D-glucose + diphosphate [RHEA:19889]
